Tricarboxylic acid cycle in Plasmodium berghei ANKA

Class: Carbohydrate metabolism. Proteins placed by automatic annotation (unreviewed entries).

Sub-pathway: succinate from succinyl-CoA (ligase route)
Step 1 of 1: succinate--CoA ligase (ADP-forming) (EC 6.2.1.5). Genes: PBANKA_1013200 (A0A509AMQ5), PBANKA_0938500 (A0A509AQD6)
  succinate + ATP + CoA = succinyl-CoA + ADP + phosphate [RHEA:17661]

Sub-pathway: fumarate from succinate (eukaryal route)
Step 1 of 1: succinate dehydrogenase (EC 1.3.5.1). Genes: PBANKA_0518200 (A0A509AEF9), PBANKA_1428800 (A0A509ARL0)
  a quinone + succinate = fumarate + a quinol [RHEA:40523]

Not placed at a step:
Other members. Genes: PBANKA_1116300 (A0A509AM95)
